# Lipid metabolism > glycerolipid biosynthesis > phosphatidate

Organism: Prasinoderma coloniale
Source: MapMan bin assignment (PLAZA 5.0)

Lipid metabolism > glycerolipid biosynthesis > phosphatidate > plastidial phosphatidate biosynthesis (3):
PRCOL_00006772 PRCOL_00000183 PRCOL_00000503

Lipid metabolism > glycerolipid biosynthesis > phosphatidate > endoplasmic reticulum phosphatidate biosynthesis (3):
- PRCOL_00000328
- PRCOL_00006017
- PRCOL_00006733

Lipid metabolism > glycerolipid biosynthesis > phosphatidate > diacylglycerol kinase (2):
PRCOL_00000522, PRCOL_00002791

Identifier: 5.2.1
Parent bin: Lipid metabolism > glycerolipid biosynthesis
Child terms with annotated genes: Lipid metabolism > glycerolipid biosynthesis > phosphatidate > plastidial phosphatidate biosynthesis (3); Lipid metabolism > glycerolipid biosynthesis > phosphatidate > endoplasmic reticulum phosphatidate biosynthesis (3); Lipid metabolism > glycerolipid biosynthesis > phosphatidate > diacylglycerol kinase (2)
